One subsystem of EMBL GEMs Lihuaxuella thermophila DSM 46701, a genome-scale metabolic model of Lihuaxuella thermophila DSM 46701: 4 reactions and 2 genes.
The model file names no subsystems; reactions are grouped by the subsystem or pathway that their identifiers have in BiGG, VMH, KEGG or MetaCyc, so a group may be only a fragment of its pathway.

- Alpha-D-Galactose 1-phosphate + H+ + UTP <-> Diphosphate + UDPgalactose in the cytosol. Galactose 1 phosphate uridylyltransferase (EC 2.7.7.64), encoded by WP_089967452.1.
- H2O + Raffinose -> D-Galactose + Sucrose in the cytosol. Raffinose galactohydrolase (EC 3.2.1.22), encoded by WP_089972785.1.
- H2O + Tryptophanyl-beta-D-glucuronide -> D-Glucuronate + H+ + L-Tryptophan in the cytosol. Beta-glucuronidase (tryptophanyl), no gene assigned.
- L-Tryptophan + UDP-D-glucuronate <-> UDP + Tryptophanyl-beta-D-glucuronide in the cytosol. Glucuronosyltransferase (tryptophanyl), no gene assigned.

Genes: WP_089967452.1, WP_089972785.1

Subsystem: Galactose metabolism